Phospholipid metabolism in Anthoscopus minutus

Class: Lipid metabolism. Proteins placed by automatic annotation (unreviewed entries).

Other members. Genes: Plpp5 (ANTMIN_R00590, A0A7L2E9M8), Plpp4 (ANTMIN_R04580, A0A7L2EFX1)
